RTN3
Organism: Sus scrofa

Receptors in cell-cell communication lists:
- RTN4R: listed by ConnectomeDB2025; inferred from the human pair; PMID 17189258